Valine, leucine, and isoleucine metabolism in Acidaminococcus fermentans DSM 20731
Subsystem of AGORA2 Acidaminococcus fermentans DSM 20731, a genome-scale metabolic model of Acidaminococcus fermentans DSM 20731, version 2.01. It holds 25 reactions and 22 genes.

1. acyl-CoA dehydrogenase (Isobutiryl-CoA), EC 1.3.8.1
   2 isobutyryl-CoA(4-) + O2 => 2 2-Methylprop-2-enoyl-CoA + 2 H2O  (cytosol)
   Genes: g.2555.peg.370 or g.2555.peg.190 or g.2555.peg.557
   MetaNetX MNXR428

2. dihydroxy-acid dehydratase (2,3-dihydroxy-3-methylbutanoate), EC 4.2.1.9
   (R)-2,3-Dihydroxy-3-methylbutanoate => 3-methyl-2-oxobutanoate + H2O  (cytosol)
   Genes: 591001.3.1404.peg or 591001.3.81.peg
   MetaNetX MNXR68691

3. 3-methyl-2-oxobutanoate synthase, EC 2.3.3.13, 4.1.3.12
   3-Carboxy-3-hydroxy-4-methylpentanoate + CoA + H+ <=> 3-methyl-2-oxobutanoate + Acetyl-CoA + H2O  (cytosol)
   Genes: 591001.3.1317.peg
   MetaNetX MNXR3135

4. Valine Transaminase, EC 2.6.1.42, 2.6.1.6
   2-Oxoglutarate + L-valine <=> 3-methyl-2-oxobutanoate + L-glutamate  (cytosol)
   Genes: 591001.3.1363_18.peg
   KEGG R01214; MetaNetX MNXR96230

5. Isoleucine Transaminase, EC 2.6.1.42
   2-Oxoglutarate + L-isoleucine <=> 3-methyl-2-oxopentanoate + L-glutamate  (cytosol)
   Genes: 591001.3.1363_18.peg
   Rhea 24804; KEGG R02199; MetaNetX MNXR96228

6. 2-oxoisovalerate dehydrogenase (acylating; 3-methyl-2-oxopentanoate), EC 1.2.1.25
   3-methyl-2-oxopentanoate + CoA + NAD+ => 2-methylbutanoyl-CoA(4-) + CO2 + NADH  (cytosol)
   MetaNetX MNXR79602

7. (S)-2-methylbutanoyl-CoA:oxygen 2,3-oxidoreductase, EC 1.3.8.1
   2 2-methylbutanoyl-CoA(4-) + O2 => 2 2-methylcrotonoyl-CoA(4-) + 2 H2O  (cytosol)
   Genes: g.2555.peg.190 or g.2555.peg.557 or g.2555.peg.370
   MetaNetX MNXR79601

8. Leucine Transaminase, EC 2.6.1.42, 2.6.1.6, 2.6.1.67
   2-Oxoglutarate + L-leucine <=> 4-methyl-2-oxopentanoate + L-glutamate  (cytosol)
   Genes: 591001.3.1363_18.peg
   Rhea 18324; KEGG R01090; MetaNetX MNXR96229

9. 2-oxoisovalerate dehydrogenase (acylating; 4-methyl-2-oxopentaoate), EC 1.2.1.25
   4-methyl-2-oxopentanoate + CoA + NAD+ <=> CO2 + Isovaleryl-CoA + NADH  (cytosol)
   MetaNetX MNXR3955

10. (2R,3S)-3-methylmalate:NAD+ oxidoreductase
   D-erythro-3-Methylmalate + NAD+ => 2-Oxobutanoate + CO2 + NADH  (cytosol)
   Genes: 591001.3.160.peg

11. (S)-2-Aceto-2-hydroxybutanoate pyruvate-lyase (carboxylating), EC 2.2.1.6
   2-Oxobutanoate + Hydroxy ethyl Thiamin diphosphate <=> (S)-2-Aceto-2-hydroxybutanoate + Thiamine diphosphate  (cytosol)
   Genes: 591001.3.162_7.peg or 591001.3.163_6.peg or 591001.3.167_6.peg or 591001.3.168_7.peg
   MetaNetX MNXR79679

12. (S)-2-Aceto-2-hydroxybutanoate isomerase, EC 1.1.1.86, 5.4.99.3
   (S)-2-Aceto-2-hydroxybutanoate <=> (R)-3-Hydroxy-3-methyl-2-oxopentanoate  (cytosol)
   Genes: g.2555.peg.980 or g.2555.peg.980
   MetaNetX MNXR76597

13. (R)-2,3-Dihydroxy-3-methylpentanoate:NADP+ oxidoreductase, EC 1.1.1.86
   (R)-2,3-Dihydroxy-3-methylpentanoate + NADP+ <=> (R)-3-Hydroxy-3-methyl-2-oxopentanoate + H+ + NADPH  (cytosol)
   Genes: g.2555.peg.980 or g.2555.peg.980
   MetaNetX MNXR83171

14. ketol-acid reductoisomerase (2-Acetolactate), EC 1.1.1.86
   (S)-2-Aceto-2-hydroxybutanoate + H+ + NADPH <=> (R)-2,3-Dihydroxy-3-methylpentanoate + NADP+  (cytosol)
   Genes: 591001.3.164.peg

15. Dihydroxy-acid dehydratase (2,3-dihydroxy-3-methylpentanoate), EC 4.2.1.9
   (R)-2,3-Dihydroxy-3-methylpentanoate => 3-methyl-2-oxopentanoate + H2O  (cytosol)
   Genes: 591001.3.1404.peg or 591001.3.81.peg
   MetaNetX MNXR79704

16. pyruvatethiamin diphosphate acetaldehydetransferase, EC 2.2.1.6
   H+ + Pyruvate + Thiamine diphosphate => CO2 + Hydroxy ethyl Thiamin diphosphate  (cytosol)
   Genes: 591001.3.peg.162 or 591001.3.peg.163 or 591001.3.peg.167 or 591001.3.peg.168
   MetaNetX MNXR73600

17. 2-Acetolactate pyruvate-lyase (carboxylating), EC 2.2.1.6
   (S)-2-Acetolactate + Thiamine diphosphate <=> Hydroxy ethyl Thiamin diphosphate + Pyruvate  (cytosol)
   Genes: 591001.3.162_7.peg or 591001.3.163_6.peg or 591001.3.167_6.peg or 591001.3.168_7.peg
   MetaNetX MNXR70454

18. 3-isopropylmalate dehydrogenase (EC 1.1.1.85)
   3-Carboxy-2-hydroxy-4-methylpentanoate + NAD+ <=> 3-Carboxy-4-methyl-2-oxopentanoate + H+ + NADH  (cytosol)
   Genes: 591001.3.160.peg
   MetaNetX MNXR3132

19. 2-Oxo-4-methyl-3-carboxypentanoate decarboxylation, EC 1.1.1.85
   3-Carboxy-4-methyl-2-oxopentanoate + H+ => 4-methyl-2-oxopentanoate + CO2  (cytosol)
   MetaNetX MNXR3962

20. 3-isopropylmalate dehydratase, EC 4.2.1.33
   3-Carboxy-2-hydroxy-4-methylpentanoate <=> 2-Isopropylmaleate + H2O  (cytosol)
   Genes: 591001.3.158_15.peg or 591001.3.159_16.peg
   MetaNetX MNXR3134

21. 2-isopropylmalate hydratase, EC 4.2.1.33
   2-Isopropylmaleate + H2O <=> 3-Carboxy-3-hydroxy-4-methylpentanoate  (cytosol)
   Genes: 591001.3.158_15.peg or 591001.3.159_16.peg
   MetaNetX MNXR3133

22. ketol-acid reductoisomerase (2,3-dihydroxy-3-methylbutanoate), EC 1.1.1.86
   (R)-2,3-Dihydroxy-3-methylbutanoate + NADP+ <=> (S)-2-Acetolactate + H+ + NADPH  (cytosol)
   Genes: 591001.3.164.peg
   MetaNetX MNXR69294

23. (S)-2-Acetolactate isomerase, EC 5.4.99.3, 1.1.1.86
   (S)-2-Acetolactate <=> 2-Oxo-3-hydroxyisovalerate  (cytosol)
   Genes: 591001.3.164.peg
   MetaNetX MNXR74397

24. ketol-acid reductoisomerase (2,3-dihydroxy-3-methylbutanoate), EC 1.1.1.86
   (R)-2,3-Dihydroxy-3-methylbutanoate + NADP+ <=> 2-Oxo-3-hydroxyisovalerate + H+ + NADPH  (cytosol)
   Genes: 591001.3.164.peg
   MetaNetX MNXR74267

25. 2-Methylacetyl-CoA thiolase, EC 2.3.1.16
   2-methylacetoacetyl-CoA(4-) + CoA => Acetyl-CoA + Propanoyl-CoA  (cytosol)
   Genes: g.2555.peg.777 or g.2555.peg.1669
   MetaNetX MNXR342